Oxidative phosphorylation in Branchiibius hedensis

Class: Energy metabolism. Proteins placed by automatic annotation (unreviewed entries).

Member: cytochrome-c oxidase (EC 7.1.1.9). Genes: SAMN04489750_0919 (A0A2Y8ZP80)
  4 Fe(II)-[cytochrome c] + O2 + 8 H(+)(in) = 4 Fe(III)-[cytochrome c] + 2 H2O + 4 H(+)(out) [RHEA:11436]
